# Cell cycle organisation > DNA replication > elongation > DNA-tracking platform > PCNA sliding clamp loader complex > component RFC3

Organism: Setaria viridis
Source: MapMan bin assignment (PLAZA 5.0)

Genes assigned to this bin (1):
- LOC117840941 (replication factor C subunit 5)

Identifier: 13.2.3.4.2.3
Parent bin: Cell cycle organisation > DNA replication > elongation > DNA-tracking platform > PCNA sliding clamp loader complex
